Organism: Amycolatopsis saalfeldensis. Proteins placed by automatic annotation (unreviewed entries).

Other members. Genes: efp (SAMN04489732_10985, A0A1H8XUZ0)

Pathway: polypeptide chain elongation (protein biosynthesis) in Amycolatopsis saalfeldensis.
